One subsystem of EMBL GEMs Micromonospora coxensis DSM 45161, a genome-scale metabolic model of Micromonospora coxensis DSM 45161: 4 reactions and 3 genes.
The model file names no subsystems; reactions are grouped by the subsystem or pathway that their identifiers have in BiGG, VMH, KEGG or MetaCyc, so a group may be only a fragment of its pathway.

- H2O + NAD+ + Benzaldehyde → 2 H+ + NADH + Benzoate in the cytosol. Benzaldehyde dehydrogenase (EC 1.2.1.29), encoded by WP_088977530.1 or WP_088978363.1.
- 4 H+ + Succinyl-CoA + Benzoate ⇌ Succinate + Benzoyl-CoA in the cytosol. Succinyl:benzoate CoA transferase, encoded by WP_088979238.1.
- 4-Hydroxybenzoate + Succinyl-CoA ⇌ Succinate + 4 hydroxybenoyl CoA in the cytosol. Succinyl:4-hydroxybenzoate CoA transferase, encoded by WP_088979238.1.
- H2O + NAD+ + 4-Hydroxybenzaldehyde → 4-Hydroxybenzoate + 2 H+ + NADH in the cytosol. VNDH 2 (EC 1.2.1.64), encoded by WP_088977530.1.

Genes: WP_088977530.1, WP_088978363.1, WP_088979238.1

Subsystem: Aromatic Compound degradation